Pathway: Tryptophan metabolism - Anaerotignum sp. MB30-C6
KEGG pathway anv00380
Organism: Anaerotignum sp. MB30-C6 (Prokaryotes > Bacteria > Clostridia > Anaerotignum)
Derived from the reference map by orthology, which does not show that the pathway is active here.
Class: Metabolism > Amino acid metabolism

Reactions
(Indol-3-yl)acetamide => Indole-3-acetate. (Indol-3-yl)acetamide + H2O <=> Indole-3-acetate + Ammonia (R03096, EC 3.5.1.4). Catalysed by amidase: RBQ60_09565.
2-Oxoadipate => Glutaryl-CoA. 2-Oxoadipate + CoA + NAD+ <=> Glutaryl-CoA + CO2 + NADH + H+ (R01933, EC 1.2.1.-). Catalysed by dihydrolipoyl dehydrogenase: lpdA (RBQ60_03375), lpdA (RBQ60_05190), lpdA (RBQ60_07760).
